A KEGG organism pathway
Organism: Leptotrichia buccalis (Prokaryotes > Bacteria > Fusobacteriota > Leptotrichia)
Derived from the reference map by orthology, which does not show that the pathway is active here.

[Reaction sequence 1 (genes listed for only part of it)]
1. beta-D-Glucose 6-phosphate => D-Glucono-1,5-lactone 6-phosphate. Reaction R02736 or R10907. No gene is listed for this step.
2. D-Glucono-1,5-lactone 6-phosphate => 6-Phospho-D-gluconate. Reaction R02035. No gene is listed for this step.
3. 6-Phospho-D-gluconate => D-Ribulose 5-phosphate. Reaction R01528 or R10221. No gene is listed for this step.
4. D-Ribulose 5-phosphate <=> D-Xylulose 5-phosphate (R01529, EC 5.1.3.1). Catalysed by ribulose-phosphate 3-epimerase: Lebu_2192.
5. From the product of step 3: D-Ribulose 5-phosphate <=> D-Ribose 5-phosphate. D-Ribose 5-phosphate <=> D-Ribulose 5-phosphate (R01056, EC 5.3.1.6). Catalysed by ribose 5-phosphate isomerase B: Lebu_1298, Lebu_1155.
6. D-Ribose 5-phosphate + D-Xylulose 5-phosphate <=> Sedoheptulose 7-phosphate + D-Glyceraldehyde 3-phosphate. Sedoheptulose 7-phosphate + D-Glyceraldehyde 3-phosphate <=> D-Ribose 5-phosphate + D-Xylulose 5-phosphate (R01641, EC 2.2.1.1). Catalysed by transketolase: Lebu_1006, Lebu_1007, Lebu_1901, Lebu_1902.
7. Sedoheptulose 7-phosphate + D-Glyceraldehyde 3-phosphate <=> D-Erythrose 4-phosphate + D-Fructose 6-phosphate. Reaction R08575. No gene is listed for this step.
8. D-Erythrose 4-phosphate + D-Xylulose 5-phosphate <=> D-Fructose 6-phosphate + D-Glyceraldehyde 3-phosphate. D-Fructose 6-phosphate + D-Glyceraldehyde 3-phosphate <=> D-Erythrose 4-phosphate + D-Xylulose 5-phosphate (R01067, EC 2.2.1.1). Catalysed by transketolase: Lebu_1006, Lebu_1007, Lebu_1901, Lebu_1902.
9. D-Fructose 6-phosphate <=> alpha-D-Glucose 6-phosphate. alpha-D-Glucose 6-phosphate <=> D-Fructose 6-phosphate (R13199, EC 5.3.1.9). Catalysed by glucose-6-phosphate isomerase: Lebu_2138.
10. alpha-D-Glucose 6-phosphate <=> beta-D-Glucose 6-phosphate (R02739, EC 5.3.1.9). Catalysed by glucose-6-phosphate isomerase: Lebu_2138.

[Reaction sequence 2 (genes listed for only part of it)]
1. D-Ribulose 5-phosphate + Formaldehyde <=> D-arabino-Hex-3-ulose 6-phosphate. Reaction R05338. No gene is listed for this step.
2. D-arabino-Hex-3-ulose 6-phosphate <=> D-Fructose 6-phosphate. Reaction R05339. No gene is listed for this step.
3. D-Fructose 6-phosphate => D-Fructose 1,6-bisphosphate. ATP + D-Fructose 6-phosphate <=> ADP + D-Fructose 1,6-bisphosphate (R00756, EC 2.7.1.11). Catalysed by 6-phosphofructokinase 1: Lebu_0873.
4. D-Fructose 1,6-bisphosphate <=> D-Glyceraldehyde 3-phosphate. D-Fructose 1,6-bisphosphate <=> Glycerone phosphate + D-Glyceraldehyde 3-phosphate (R01068, EC 4.1.2.13). Catalysed by fructose-bisphosphate aldolase, class I: Lebu_1787; fructose-bisphosphate aldolase, class II: Lebu_2198.

[Further reactions]
  D-Ribose 5-phosphate <=> 5-Phospho-alpha-D-ribose 1-diphosphate. ATP + D-Ribose 5-phosphate <=> AMP + 5-Phospho-alpha-D-ribose 1-diphosphate (R01049, EC 2.7.6.1). Catalysed by ribose-phosphate pyrophosphokinase: Lebu_2159, Lebu_2018.
  D-Glyceraldehyde 3-phosphate => 3-Phospho-D-glycerate. D-Glyceraldehyde 3-phosphate + NADP+ + H2O <=> 3-Phospho-D-glycerate + NADPH + H+ (R01058, EC 1.2.1.9). Catalysed by glyceraldehyde-3-phosphate dehydrogenase (NADP+): Lebu_2077.
  alpha-D-Glucose 6-phosphate <=> beta-D-Fructose 6-phosphate (R02740, EC 5.3.1.9). Catalysed by glucose-6-phosphate isomerase: Lebu_2138.
  D-Ribose <=> D-Ribose 5-phosphate. ATP + D-Ribose <=> ADP + D-Ribose 5-phosphate (R01051, EC 2.7.1.15). Catalysed by ribokinase: Lebu_1570.
  alpha-D-Ribose 1-phosphate <=> D-Ribose 5-phosphate (R01057, EC 5.4.2.2, 5.4.2.7). Catalysed by phosphoglucomutase: Lebu_2089; phosphopentomutase: Lebu_0728.
  2-Deoxy-D-ribose 1-phosphate <=> 2-Deoxy-D-ribose 5-phosphate (R02749, EC 5.4.2.7). Catalysed by phosphopentomutase: Lebu_0728.
  2-Deoxy-D-ribose 5-phosphate <=> D-Glyceraldehyde 3-phosphate. 2-Deoxy-D-ribose 5-phosphate <=> D-Glyceraldehyde 3-phosphate + Acetaldehyde (R01066, EC 4.1.2.4). Catalysed by deoxyribose-phosphate aldolase: Lebu_0711.
  Deoxyribose <=> 2-Deoxy-D-ribose 5-phosphate. 2-Deoxy-D-ribose 5-phosphate + ADP <=> Deoxyribose + ATP (R02750, EC 2.7.1.15). Catalysed by ribokinase: Lebu_1570.

Name of this pathway: Pentose phosphate pathway - Leptotrichia buccalis
KEGG pathway lba00030
Class: Metabolism > Carbohydrate metabolism

[Modules complete in this genome]
  PRPP biosynthesis, ribose-5P => PRPP (M00005)
